Organism: Butyrivibrio fibrisolvens DSM 3071. Proteins placed by automatic annotation (unreviewed entries).

Sub-pathway: L-serine from 3-phospho-D-glycerate
Step 1 of 3: phosphoglycerate dehydrogenase (EC 1.1.1.95); 2-oxoglutarate reductase (EC 1.1.1.399). Genes: SAMN02745229_00406 (A0A1M5SUT6)
  (2R)-3-phosphoglycerate + NAD(+) = 3-phosphooxypyruvate + NADH + H(+) [RHEA:12641]
  (R)-2-hydroxyglutarate + NAD(+) = 2-oxoglutarate + NADH + H(+) [RHEA:49612]
Step 2 of 3: phosphoserine transaminase (EC 2.6.1.52). Genes: serC (SAMN02745229_00405, A0A1M5SUI0)
  O-phospho-L-serine + 2-oxoglutarate = 3-phosphooxypyruvate + L-glutamate [RHEA:14329]
  4-(phosphooxy)-L-threonine + 2-oxoglutarate = (R)-3-hydroxy-2-oxo-4-phosphooxybutanoate + L-glutamate [RHEA:16573]

Pathway: L-serine biosynthesis (amino-acid biosynthesis) in Butyrivibrio fibrisolvens DSM 3071.
